One subsystem of AGORA2 Eubacterium eligens ATCC 27750, a genome-scale metabolic model of Eubacterium eligens ATCC 27750, version 2.01: 16 reactions and 23 genes.

1. Methyltransferase, EC 2.1.1.-
   5 Methyltetrahydropteroyltri L glutamate + S-Adenosyl-L-homocysteine + proton <=> S-Adenosyl-L-methionine + Tetrahydropteroyltri L glutamate  (cytosol)
   Genes: g.1895.peg.2548
   MetaNetX MNXR29256

2. S-adenosylhomocysteine nucleosidase reversible, EC 3.2.2.9
   S-Adenosyl-L-homocysteine + Water <=> Adenine + S-Ribosyl-L-homocysteine  (cytosol)
   Genes: g.1895.peg.2497 and g.1895.peg.2497
   MetaNetX MNXR579

3. S-ribosylhomocysteine cleavage enzyme, EC 4.4.1.21
   S-Ribosyl-L-homocysteine => 4,5-dihydroxy-2,3-pentanedione + L-homocysteine  (cytosol)
   Genes: g.1895.peg.368
   MetaNetX MNXR4623

4. O-Acetyl-L-homoserine acetate-lyase, EC 2.5.1.49
   O-Acetyl-L-homoserine + Reduced thioredoxin + thiosulfate(2-) <=> Acetate + proton + L-homocysteine + Sulfite + Oxidized thioredoxin  (cytosol)
   Genes: 515620.4.peg.2278 or 515620.4.peg.2498 or 515620.4.peg.591
   MetaNetX MNXR93985

5. cysteine synthase (Thiosulfate), EC 2.5.1.47
   O-Acetyl-L-serine + Reduced thioredoxin + thiosulfate(2-) <=> Acetate + L-cysteine + proton + Sulfite + Oxidized thioredoxin  (cytosol)
   Genes: 515620.4.peg.40 or 515620.4.peg.694
   MetaNetX MNXR82091

6. Cystathionine Beta-Synthase, EC 4.2.1.22
   L-homocysteine + L-serine => L-cystathionine + Water  (cytosol)
   Genes: 515620.4.40_5.peg or 515620.4.694_5.peg
   Rhea 10115; KEGG R01290; MetaNetX MNXR97019

7. Methionine Synthase, EC 2.1.1.13
   5-Methyltetrahydrofolate + L-homocysteine => proton + L-methionine + 5,6,7,8-Tetrahydrofolate  (cytosol)
   Genes: 515620.4.1306.peg
   Rhea 11175; KEGG R00946; MetaNetX MNXR101481

8. Methionine Adenosyltransferase, EC 2.5.1.6
   ATP + Water + L-methionine => S-Adenosyl-L-methionine + hydrogenphosphate + Diphosphate  (cytosol)
   Genes: g.1895.peg.605
   Rhea 21083; KEGG R00177; MetaNetX MNXR101407

9. 5 methyltetrahydropteroyltriglutamate homocysteine S methyltransferase, EC 2.1.1.14
   5 Methyltetrahydropteroyltri L glutamate + L-homocysteine => L-methionine + Tetrahydropteroyltri L glutamate  (cytosol)
   Genes: 515620.4.613_18.peg
   MetaNetX MNXR7613

10. homoserine O-trans-acetylase, EC 2.3.1.31
   Acetyl-CoA + L-homoserine <=> O-Acetyl-L-homoserine + Coenzyme A  (cytosol)
   Genes: 515620.4.1129.peg
   MetaNetX MNXR3046

11. 3-Mercaptolactate:NAD+ Oxidoreductase, EC 1.1.1.27
   3-Mercaptolactate + Nicotinamide adenine dinucleotide <=> proton + 3-mercaptopyruvate + Nicotinamide adenine dinucleotide - reduced  (cytosol)
   Genes: g.1895.peg.1609
   MetaNetX MNXR69411

12. 3-Mercaptopyruvate Sulfurtransferase, EC 2.8.1.2
   hydrogen cyanide + 3-mercaptopyruvate => proton + Pyruvate + thiocyanate  (cytosol)
   Genes: g.1895.peg.1134
   KEGG R03106; MetaNetX MNXR101422

13. Serine acetyltransferase (EC 2.3.1.30)
   Acetyl-CoA + L-serine => O-Acetyl-L-serine + Coenzyme A  (cytosol)
   Genes: 515620.4.12_4.peg or 515620.4.448_1.peg
   MetaNetX MNXR4808

14. cysteine synthase, EC 2.5.1.47
   O-Acetyl-L-serine + Hydrogen sulfide => Acetate + L-cysteine + proton  (cytosol)
   Genes: 515620.4.40_5.peg or 515620.4.694_5.peg
   MetaNetX MNXR30965

15. O-succinylhomoserine lyase (H2S), irreversible, EC 4.2.99.9
   Hydrogen sulfide + O-Succinyl-L-homoserine => proton + L-homocysteine + Succinate  (cytosol)
   Genes: g.1895.peg.2392 or g.1895.peg.1218 or g.1895.peg.1159
   MetaNetX MNXR32404

16. L-Serine Ammonia-Lyase Ec:4.3.1.17
   L-serine => Ammonium + Pyruvate  (cytosol)
   Genes: g.1895.peg.1789 and g.1895.peg.1681
   MetaNetX MNXR84190

Subsystem: Methionine and cysteine metabolism